Inositol phosphate metabolism in Actinomyces cardiffensis F0333
Subsystem of AGORA2 Actinomyces cardiffensis F0333, a genome-scale metabolic model of Actinomyces cardiffensis F0333, version 2.01. It holds 3 reactions and 1 gene.

1. Myo-Inositol 1-Phosphatase, EC 3.1.3.25
   Water + 1D-myo-inositol 1-phosphate(2-) → myo-inositol + hydrogenphosphate  (cytosol)
   Genes: g.32379.CDS.1356

2. Myo-Inositol 3-Phosphatase, EC 3.1.3.25
   Water + 1D-myo-inositol 3-phosphate(2-) → myo-inositol + hydrogenphosphate  (cytosol)
   Genes: g.32379.CDS.1356

3. Myo-Inositol 4-Phosphatase, EC 3.1.3.25
   Water + 1D-myo-inositol 4-phosphate(2-) → myo-inositol + hydrogenphosphate  (cytosol)
   Genes: g.32379.CDS.1356